# Protein translocation > chloroplast > inner envelope TIC translocation system > TIC-20 complex > component Tic100

Organism: Helianthus annuus
Source: MapMan bin assignment (PLAZA 5.0)

Genes assigned to this bin (1):
- HanXRQChr14g0451961

Identifier: 23.1.3.1.3
Parent bin: Protein translocation > chloroplast > inner envelope TIC translocation system > TIC-20 complex
